# Terpenoid backbone biosynthesis - Acinetobacter larvae
KEGG pathway ala00900
Organism: Acinetobacter larvae (Prokaryotes > Bacteria > other Gammaproteobacteria > Acinetobacter)
Derived from the reference map by orthology, which does not show that the pathway is active here.
Class: Metabolism > Metabolism of terpenoids and polyketides

C5 isoprenoid biosynthesis, non-mevalonate pathway (module M00096, partly present)
(1) D-Glyceraldehyde 3-phosphate + Pyruvate <=> 1-Deoxy-D-xylulose 5-phosphate. Pyruvate + D-Glyceraldehyde 3-phosphate <=> 1-Deoxy-D-xylulose 5-phosphate + CO2 (R05636, EC 2.2.1.7). Catalysed by 1-deoxy-D-xylulose-5-phosphate synthase: BFG52_01920.
(2) 1-Deoxy-D-xylulose 5-phosphate => 2-C-Methyl-D-erythritol 4-phosphate. 2-C-Methyl-D-erythritol 4-phosphate + NADP+ <=> 1-Deoxy-D-xylulose 5-phosphate + NADPH + H+ (R05688, EC 1.1.1.267). Catalysed by 1-deoxy-D-xylulose-5-phosphate reductoisomerase: BFG52_10010.
(3) 2-C-Methyl-D-erythritol 4-phosphate => 4-(Cytidine 5'-diphospho)-2-C-methyl-D-erythritol. 2-C-Methyl-D-erythritol 4-phosphate + CTP <=> 4-(Cytidine 5'-diphospho)-2-C-methyl-D-erythritol + Diphosphate (R05633, EC 2.7.7.60). Catalysed by 2-C-methyl-D-erythritol 4-phosphate cytidylyltransferase: BFG52_06975.
(4) 4-(Cytidine 5'-diphospho)-2-C-methyl-D-erythritol => 2-Phospho-4-(cytidine 5'-diphospho)-2-C-methyl-D-erythritol. 4-(Cytidine 5'-diphospho)-2-C-methyl-D-erythritol + ATP <=> 2-Phospho-4-(cytidine 5'-diphospho)-2-C-methyl-D-erythritol + ADP (R05634, EC 2.7.1.148). Catalysed by 4-diphosphocytidyl-2-C-methyl-D-erythritol kinase: BFG52_05015.
(5) 2-Phospho-4-(cytidine 5'-diphospho)-2-C-methyl-D-erythritol => 2-C-Methyl-D-erythritol 2,4-cyclodiphosphate. 2-Phospho-4-(cytidine 5'-diphospho)-2-C-methyl-D-erythritol <=> 2-C-Methyl-D-erythritol 2,4-cyclodiphosphate + CMP (R05637, EC 4.6.1.12). Catalysed by 2-C-methyl-D-erythritol 2,4-cyclodiphosphate synthase: BFG52_08780.
(6) 2-C-Methyl-D-erythritol 2,4-cyclodiphosphate => 1-Hydroxy-2-methyl-2-butenyl 4-diphosphate. 2-C-Methyl-D-erythritol 2,4-cyclodiphosphate + 2 Reduced ferredoxin <=> 1-Hydroxy-2-methyl-2-butenyl 4-diphosphate + H2O + 2 Oxidized ferredoxin (R08689, EC 1.17.7.1). Catalysed by (E)-4-hydroxy-3-methylbut-2-enyl-diphosphate synthase: BFG52_13685. Alternatively: 1-Hydroxy-2-methyl-2-butenyl 4-diphosphate + H2O + Oxidized flavodoxin <=> 2-C-Methyl-D-erythritol 2,4-cyclodiphosphate + Reduced flavodoxin (R10859, EC 1.17.7.3). Catalysed by (E)-4-hydroxy-3-methylbut-2-enyl-diphosphate synthase: BFG52_13685.
(7) 1-Hydroxy-2-methyl-2-butenyl 4-diphosphate => Isopentenyl diphosphate. 1-Hydroxy-2-methyl-2-butenyl 4-diphosphate + 2 Reduced ferredoxin + 2 H+ <=> Isopentenyl diphosphate + 2 Oxidized ferredoxin + H2O (R05884, EC 1.17.7.4). Catalysed by 4-hydroxy-3-methylbut-2-en-1-yl diphosphate reductase: BFG52_14625.
(8) Isopentenyl diphosphate <=> Dimethylallyl diphosphate. Reaction R01123. No gene is listed for this step.

C10-C20 isoprenoid biosynthesis, bacteria (module M00364, partly present)
(1) Dimethylallyl diphosphate + Isopentenyl diphosphate => Geranyl diphosphate. Dimethylallyl diphosphate + Isopentenyl diphosphate <=> Diphosphate + Geranyl diphosphate (R01658, EC 2.5.1.1). Catalysed by farnesyl diphosphate synthase: BFG52_04575.
(2) Geranyl diphosphate + Isopentenyl diphosphate => trans,trans-Farnesyl diphosphate. Geranyl diphosphate + Isopentenyl diphosphate <=> Diphosphate + trans,trans-Farnesyl diphosphate (R02003, EC 2.5.1.10). Catalysed by farnesyl diphosphate synthase: BFG52_04575.
(3) trans,trans-Farnesyl diphosphate + Isopentenyl diphosphate => Geranylgeranyl diphosphate. Reaction R02061. No gene is listed for this step.

Further reactions
  Acetyl-CoA <=> Acetoacetyl-CoA. 2 Acetyl-CoA <=> CoA + Acetoacetyl-CoA (R00238, EC 2.3.1.9). Catalysed by acetyl-CoA C-acetyltransferase: BFG52_03410, BFG52_05255, BFG52_06315.
  1-Hydroxy-2-methyl-2-butenyl 4-diphosphate => Dimethylallyl diphosphate. Dimethylallyl diphosphate + 2 Oxidized ferredoxin + H2O <=> 1-Hydroxy-2-methyl-2-butenyl 4-diphosphate + 2 Reduced ferredoxin + 2 H+ (R08210, EC 1.17.7.4). Catalysed by 4-hydroxy-3-methylbut-2-en-1-yl diphosphate reductase: BFG52_14625.
  trans,trans-Farnesyl diphosphate => di-trans,poly-cis-Undecaprenyl diphosphate. trans,trans-Farnesyl diphosphate + 8 Isopentenyl diphosphate <=> di-trans,poly-cis-Undecaprenyl diphosphate + 8 Diphosphate (R06447, EC 2.5.1.31). Catalysed by undecaprenyl diphosphate synthase: BFG52_10020.
  trans,trans-Farnesyl diphosphate => all-trans-Octaprenyl diphosphate. trans,trans-Farnesyl diphosphate + 5 Isopentenyl diphosphate <=> all-trans-Octaprenyl diphosphate + 5 Diphosphate (R09248, EC 2.5.1.90). Catalysed by octaprenyl-diphosphate synthase: BFG52_04150.
